One subsystem of Paraburkholderia_fungorum_MAG_06_testmultiplegenomes (TheMEMOLab/SalmonMicrobialGenomeAtlas_SMGA), a genome-scale metabolic model of Paraburkholderia fungorum: 5 reactions and 4 genes.

1. arabinose-5-phosphate isomerase, EC 5.3.1.13
   D-ribulose 5-phosphate(2-) <=> D-Arabinose 5-phosphate  (cytosol)
   Genes: Paraburkholderia_fungorum_MAG_06__testmultiplegenomes.RAST.CDS.813

2. altronate hydrolase, EC 4.2.1.7
   D-Altronate => 2-Dehydro-3-deoxy-D-gluconate + H2O  (cytosol)
   Genes: Paraburkholderia_fungorum_MAG_06__testmultiplegenomes.RAST.CDS.2432

3. UDP-N-acetyl-D-glucosamine pyrophosphohydrolase
   H2O + UDP-N-acetyl-alpha-D-glucosamine(2-) => N-Acetyl-D-glucosamine 1-phosphate + 2 H+ + UMP  (cytosol)

4. UDPglucoseNAD+ oxidoreductase
   H2O + 2 NAD+ + UDPglucose <=> 3 H+ + 2 NADH + UDP-D-glucuronate  (cytosol)
   Genes: Paraburkholderia_fungorum_MAG_06__testmultiplegenomes.RAST.CDS.2366

5. xylose isomerase, EC 5.3.1.5
   aldehydo-D-xylose <=> D-xylulose  (cytosol)
   Genes: Paraburkholderia_fungorum_MAG_06__testmultiplegenomes.RAST.CDS.239

Subsystem: Pentose and glucuronate interconversions